MapMan bin: Multi-process regulation > Rop-GTPase regulatory system > ROP GTPase effector activities
Species: Quercus lobata
Database: MapMan bin assignment (PLAZA 5.0)
Identifier: 27.4.5
Parent bin: Multi-process regulation > Rop-GTPase regulatory system
Child terms with annotated genes: Multi-process regulation > Rop-GTPase regulatory system > ROP GTPase effector activities > GTPase effector (RIP) (3); Multi-process regulation > Rop-GTPase regulatory system > ROP GTPase effector activities > GTPase effector (RIC) (5); Multi-process regulation > Rop-GTPase regulatory system > ROP GTPase effector activities > GTPase effector (BDR) (8)

Multi-process regulation > Rop-GTPase regulatory system > ROP GTPase effector activities > GTPase effector (RIP) (3):
RIP5, LOC115987472, RIP2

Multi-process regulation > Rop-GTPase regulatory system > ROP GTPase effector activities > GTPase effector (RIC) (5):
- LOC115965426 (CRIB domain-containing protein RIC4-like)
- RIC4 (ROP-interactive CRIB motif-containing protein 4)
- LOC115992484 (CRIB domain-containing protein RIC10-like)
- LOC115993547 (CRIB domain-containing protein RIC5-like)
- LOC115958919 (CRIB domain-containing protein RIC6-like)

Multi-process regulation > Rop-GTPase regulatory system > ROP GTPase effector activities > GTPase effector (BDR) (8):
- LOC115983185 (C-type mannose receptor (DUF620))
- LOC115978231 (DUF620 family protein (DUF620))
- LOC115973921 (uncharacterized LOC115973921)
- LOC115957825 (uncharacterized LOC115957825)
- LOC115977990 (uncharacterized LOC115977990)
- LOC115968827 (glutamyl-tRNA (Gln) amidotransferase subunit A (DUF620))
- LOC115953998 (lipase (DUF620))
- QL06p045620
